AGORA2 Coprococcus comes ATCC 27758: Tyrosine metabolism
Organism: Coprococcus comes ATCC 27758
4 reactions and 6 genes.

- S-Adenosyl-L-methionine + NADPH + L-tyrosine ⇌ 5-Deoxyadenosine + H+ + Iminoglycine + L-methionine + NADP+ + p-Cresol in the cytosol. 2-iminoacetate synthase, encoded by 470146.3.78.peg.
- NAD+ + Prephenate → 3-(4-hydroxyphenyl)pyruvate + CO2 + NADH in the cytosol. prephenate dehydrogenase (EC 1.3.1.12), encoded by 470146.3.1452_15.peg.
- 2-Oxoglutarate + L-tyrosine ⇌ 3-(4-hydroxyphenyl)pyruvate + L-glutamate in the cytosol. Tyrosine Transaminase (EC 2.6.1.1, 2.6.1.5, 2.6.1.57, 2.6.1.9), encoded by 470146.3.2771_20.peg or 470146.3.488_20.peg or 470146.3.489_21_16.peg or 470146.3.489_21_16.peg.
- NADP+ + Prephenate → 3-(4-hydroxyphenyl)pyruvate + CO2 + NADPH in the cytosol. PrephenateNADP+ oxidoreductase(decarboxylating) (EC 1.3.1.13), encoded by 470146.3.peg.1452.